GDP-L-fucose biosynthesis via de novo pathway in Sphaerotilus mobilis

Class: Nucleotide-sugar biosynthesis. Proteins placed by automatic annotation (unreviewed entries).

Sub-pathway: GDP-L-fucose from GDP-alpha-D-mannose
Step 2 of 2: GDP-L-fucose synthase (EC 1.1.1.271). Genes: fcl (EV685_3674, A0A4Q7LAE2)
  GDP-beta-L-fucose + NADP(+) = GDP-4-dehydro-alpha-D-rhamnose + NADPH + H(+) [RHEA:18885]
